Chloroalkane and chloroalkene degradation - Flagellimonas marinaquae
KEGG pathway maqi00625
Organism: Flagellimonas marinaquae (Prokaryotes > Bacteria > Bacteroidota > Flagellimonas)
Derived from the reference map by orthology, which does not show that the pathway is active here.
Class: Metabolism > Xenobiotics biodegradation and metabolism

Reactions:
  Chloroacetaldehyde => Chloroacetic acid. Chloroacetaldehyde + NAD+ + H2O <=> Chloroacetic acid + NADH + H+ (R05286, EC 1.2.1.3). Catalysed by aldehyde dehydrogenase (NAD+): LDL77_18365.
  trans-3-Chloroallyl aldehyde => trans-3-Chloroacrylic acid. trans-3-Chloroallyl aldehyde + H2O <=> trans-3-Chloroacrylic acid + 2 H+ (R05237, EC 1.2.1.3). Catalysed by aldehyde dehydrogenase (NAD+): LDL77_18365.
  cis-3-Chloroallyl aldehyde => cis-3-Chloroacrylic acid. cis-3-Chloroallyl aldehyde + H2O <=> cis-3-Chloroacrylic acid + 2 H+ (R05238, EC 1.2.1.3). Catalysed by aldehyde dehydrogenase (NAD+): LDL77_18365.
